Zeatin biosynthesis in Phaeosphaeria nodorum (strain SN15 / ATCC MYA-4574 / FGSC 10173)
Subsystem of Path2Models BMID000000140937, a genome-scale metabolic model of Phaeosphaeria nodorum (strain SN15 / ATCC MYA-4574 / FGSC 10173). It holds 1 reaction and 1 gene.
The model assigns no subsystems; reactions are grouped by the KEGG pathway of their KEGG reaction, so a group may be only a fragment of its pathway. Arrows are two-way because the pipeline did not curate directions.

1. delta2-isopentenyl-diphosphate:tRNA isopentenyltransferase (MNXR59223_i), EC 2.5.1.75, 2.5.1.8
   Dimethylallyl diphosphate + polynucleotide <-> diphosphate(3-) + tRNA containing 6-isopentenyladenosine  (intracellular)
   Genes: SNOG_16130